Gluconeogenesis in Amycolatopsis albispora

Class: Carbohydrate biosynthesis. Proteins placed by automatic annotation (unreviewed entries).

Member: phosphoenolpyruvate carboxykinase (GTP) (EC 4.1.1.32). Genes: pckG (A4R43_30995, A0A344LE67), pckG (A4R43_24470, A0A344LL40)
  oxaloacetate + GTP = phosphoenolpyruvate + GDP + CO2 [RHEA:10388]
Member: fructose-bisphosphatase (EC 3.1.3.11). Genes: A4R43_23510 (A0A344LAM4)
  beta-D-fructose 1,6-bisphosphate + H2O = beta-D-fructose 6-phosphate + phosphate [RHEA:11064]
Member: triose-phosphate isomerase (EC 5.3.1.1). Genes: tpiA (A4R43_04925, A0A344L1M7), A4R43_00445 (A0A344LJH0)
  D-glyceraldehyde 3-phosphate = dihydroxyacetone phosphate [RHEA:18585]
Member: pyruvate carboxylase (EC 6.4.1.1). Genes: A4R43_38260 (A0A344LHR4)
  hydrogencarbonate + pyruvate + ATP = oxaloacetate + ADP + phosphate + H(+) [RHEA:20844]
